Proline biosynthesis in Micrococcus luteus NCTC 2665

Genome GCF_000023205.1 (Actinomycetota); 4 of 4 orthologous groups present.

- ProB, Glutamate 5-kinase (COG0263; EC 2.7.2.11): MLUT_RS16590 (WP_012750849.1, 401 aa)
- ProA, Gamma-glutamyl phosphate reductase (COG0014; EC 1.2.1.41): MLUT_RS16595 (WP_010078834.1, 449 aa)
- ProC, Pyrroline-5-carboxylate reductase (COG0345; EC 1.5.1.2): MLUT_RS20505 (WP_010080302.1, 276 aa)
- OCDMu, Ornithine cyclodeaminase (COG2423; EC 4.3.1.12): MLUT_RS13125 (WP_012750726.1, 320 aa)
